# Tryptophan metabolism - Candidatus Riesia pediculicola
KEGG pathway rip00380
Organism: Candidatus Riesia pediculicola (Prokaryotes > Bacteria > Enterobacteria > Riesia)
Genes are placed on KEGG's reference pathway by orthology. The organism may not use every step.
Only part of this genome's gene assignments is listed here.
Class: Metabolism > Amino acid metabolism

Reactions
2-Oxoadipate => Glutaryl-CoA. 2-Oxoadipate + CoA + NAD+ <=> Glutaryl-CoA + CO2 + NADH + H+ (R01933, EC 1.2.1.-). Catalysed by dihydrolipoyl dehydrogenase: lpdA (RIEPE_0116); 2-oxoglutarate dehydrogenase E2 component (dihydrolipoamide succinyltransferase): sucB (RIEPE_0233).
